Gut microbiome atlas model msp_0352: Lipopolysaccharide biosynthesis
Organism: Oscillibacter sp. CAG:241 & CIM:MAG 164 1 (metagenomic species pangenome msp_0352)
4 reactions.
The model file names no subsystems; reactions are grouped by the subsystem or pathway that their identifiers have in BiGG, VMH, KEGG or MetaCyc, so a group may be only a fragment of its pathway.

1. CTP:3-deoxy-D-manno-octulosonate cytidylyltransferase, EC 2.7.7.38
   CTP + KDO => PPi + CMP-KDO  (cytosol)

2. 3-deoxy-D-manno-octulosonic acid transferase, EC 2.-.-.-
   CMP-KDO + Lipid IV(A) <=> CMP + KDO-lipid IV(A)  (cytosol)

3. 3-deoxy-D-manno-octulosonic acid transferase, EC 2.-.-.-
   CMP-KDO + KDO-lipid IV(A) <=> CMP + kdo2-lipid iva  (cytosol)

4. Endotoxin Synthesis (lauroyl transferase), EC 2.3.1.-
   kdo2-lipid iva + Dodecanoyl-ACP => Lauroyl-KDO2-lipid IV(A) + ACP  (cytosol)